Porphyrin metabolism - Musa acuminata (dessert banana)
KEGG pathway mus00860
Organism: Musa acuminata (dessert banana) (Eukaryotes > Plants > Monocots > Banana family)
Genes are placed on KEGG's reference pathway by orthology. The organism may not use every step.
Class: Metabolism > Metabolism of cofactors and vitamins

Heme biosynthesis, plants and bacteria, glutamate => heme (module M00121, complete in this genome)
1. L-Glutamate => L-Glutamyl-tRNA(Glu). tRNA(Glu) + L-Glutamate + ATP <=> L-Glutamyl-tRNA(Glu) + Diphosphate + AMP (R05578, EC 6.1.1.17). Catalysed by glutamyl-tRNA synthetase: 103996272, 103978906.
2. L-Glutamyl-tRNA(Glu) => (S)-4-Amino-5-oxopentanoate. L-Glutamyl-tRNA(Glu) + NADPH + H+ <=> (S)-4-Amino-5-oxopentanoate + tRNA(Glu) + NADP+ (R04109, EC 1.2.1.70). Catalysed by glutamyl-tRNA reductase: 103981925, 103994962, 103974206.
3. (S)-4-Amino-5-oxopentanoate => 5-Aminolevulinate. 5-Aminolevulinate <=> (S)-4-Amino-5-oxopentanoate (R02272, EC 5.4.3.8). Catalysed by glutamate-1-semialdehyde 2,1-aminomutase: 103987255.
4. 5-Aminolevulinate => Porphobilinogen. 2 5-Aminolevulinate <=> Porphobilinogen + 2 H2O (R00036, EC 4.2.1.24). Catalysed by porphobilinogen synthase: 103997948.
5. Porphobilinogen => Hydroxymethylbilane. 4 Porphobilinogen + H2O <=> Hydroxymethylbilane + 4 Ammonia (R00084, EC 2.5.1.61). Catalysed by hydroxymethylbilane synthase: 103995611.
6. Hydroxymethylbilane => Uroporphyrinogen III. Hydroxymethylbilane <=> Uroporphyrinogen III + H2O (R03165, EC 4.2.1.75). Catalysed by uroporphyrinogen-III synthase: 103976089.
7. Uroporphyrinogen III => Coproporphyrinogen III. Uroporphyrinogen III <=> Coproporphyrinogen III + 4 CO2 (R03197, EC 4.1.1.37). Catalysed by uroporphyrinogen decarboxylase: 103974450, 103988719, 103971242.
8. Coproporphyrinogen III => Protoporphyrinogen IX. Coproporphyrinogen III + Oxygen <=> Protoporphyrinogen IX + 2 CO2 + 2 H2O (R03220, EC 1.3.3.3). Catalysed by coproporphyrinogen III oxidase: 103978995, 103970201, 103972421.
9. Protoporphyrinogen IX => Protoporphyrin. Protoporphyrinogen IX + 3 Oxygen <=> Protoporphyrin + 3 Hydrogen peroxide (R03222, EC 1.3.3.4). Catalysed by protoporphyrinogen/coproporphyrinogen III oxidase: 103968434, 103971589.
10. Protoporphyrin => Heme. Protoporphyrin + Fe2+ <=> Heme + 2 H+ (R00310, EC 4.98.1.1). Catalysed by protoporphyrin/coproporphyrin ferrochelatase: 103995960, 103992716.

Heme biosynthesis, bacteria, glutamyl-tRNA => coproporphyrin III => heme (module M00926, partly present)
1. L-Glutamyl-tRNA(Glu) => (S)-4-Amino-5-oxopentanoate. Reaction R04109 (103981925, 103994962, 103974206), as in step 2 of module M00121.
2. (S)-4-Amino-5-oxopentanoate => 5-Aminolevulinate. Reaction R02272 (103987255), as in step 3 of module M00121.
3. 5-Aminolevulinate => Porphobilinogen. Reaction R00036 (103997948), as in step 4 of module M00121.
4. Porphobilinogen => Hydroxymethylbilane. Reaction R00084 (103995611), as in step 5 of module M00121.
5. Hydroxymethylbilane => Uroporphyrinogen III. Reaction R03165 (103976089), as in step 6 of module M00121.
6. Uroporphyrinogen III => Coproporphyrinogen III. Reaction R03197 (103974450, 103988719, 103971242), as in step 7 of module M00121.
7. Coproporphyrinogen III => Coproporphyrin III. Coproporphyrinogen III + 3 Oxygen <=> Coproporphyrin III + 3 Hydrogen peroxide (R04178, EC 1.3.3.15). Catalysed by protoporphyrinogen/coproporphyrinogen III oxidase: 103968434, 103971589.
8. Coproporphyrin III => Fe-coproporphyrin III. Fe-coproporphyrin III + 2 H+ <=> Coproporphyrin III + Fe2+ (R11329, EC 4.99.1.9). Catalysed by protoporphyrin/coproporphyrin ferrochelatase: 103995960, 103992716.
9. Fe-coproporphyrin III => Heme. Reaction R11522. No gene is listed for this step.

Siroheme biosynthesis, glutamyl-tRNA => siroheme (module M00846, partly present)
1. L-Glutamyl-tRNA(Glu) => (S)-4-Amino-5-oxopentanoate. Reaction R04109 (103981925, 103994962, 103974206), as in step 2 of module M00121.
2. (S)-4-Amino-5-oxopentanoate => 5-Aminolevulinate. Reaction R02272 (103987255), as in step 3 of module M00121.
3. 5-Aminolevulinate => Porphobilinogen. Reaction R00036 (103997948), as in step 4 of module M00121.
4. Porphobilinogen => Hydroxymethylbilane. Reaction R00084 (103995611), as in step 5 of module M00121.
5. Hydroxymethylbilane => Uroporphyrinogen III. Reaction R03165 (103976089), as in step 6 of module M00121.
6. Uroporphyrinogen III => Precorrin 2. 2 S-Adenosyl-L-methionine + Uroporphyrinogen III <=> 2 S-Adenosyl-L-homocysteine + Precorrin 2 (R03194, EC 2.1.1.107). Catalysed by uroporphyrin-III C-methyltransferase: 103989206.
7. Precorrin 2 => Sirohydrochlorin. Reaction R03947. No gene is listed for this step.
8. Sirohydrochlorin => Siroheme. Siroheme + 2 H+ <=> Fe2+ + Sirohydrochlorin (R02864, EC 4.99.1.4). Catalysed by sirohydrochlorin ferrochelatase: 103991368, 103969271.

Further reactions
  Uroporphyrinogen I => Coproporphyrinogen I. Uroporphyrinogen I <=> Coproporphyrinogen I + 4 CO2 (R04972, EC 4.1.1.37). Catalysed by uroporphyrinogen decarboxylase: 103974450, 103988719, 103971242.
  Protoporphyrin => Magnesium protoporphyrin. ATP + Protoporphyrin + Magnesium cation + H2O <=> ADP + Orthophosphate + Magnesium protoporphyrin + 2 H+ (R03877, EC 6.6.1.1). Catalysed by magnesium chelatase subunit H: 103976149; magnesium chelatase subunit D: 103994816; magnesium chelatase subunit I: 103988765, 103971235.
  Magnesium protoporphyrin => Magnesium protoporphyrin monomethyl ester. S-Adenosyl-L-methionine + Magnesium protoporphyrin <=> S-Adenosyl-L-homocysteine + Magnesium protoporphyrin monomethyl ester (R04237, EC 2.1.1.11). Catalysed by magnesium-protoporphyrin O-methyltransferase: 103998856.
  Magnesium protoporphyrin monomethyl ester => 13(1)-Hydroxy-magnesium-protoporphyrin IX 13-monomethyl ester. Magnesium protoporphyrin monomethyl ester + NADPH + H+ + Oxygen <=> 13(1)-Hydroxy-magnesium-protoporphyrin IX 13-monomethyl ester + NADP+ + H2O (R06265, EC 1.14.13.81). Catalysed by magnesium-protoporphyrin IX monomethyl ester (oxidative) cyclase: 103999618, 103978869.
  13(1)-Hydroxy-magnesium-protoporphyrin IX 13-monomethyl ester => 13(1)-Oxo-magnesium-protoporphyrin IX 13-monomethyl ester. 13(1)-Hydroxy-magnesium-protoporphyrin IX 13-monomethyl ester + NADPH + H+ + Oxygen <=> 13(1)-Oxo-magnesium-protoporphyrin IX 13-monomethyl ester + NADP+ + 2 H2O (R06266, EC 1.14.13.81). Catalysed by magnesium-protoporphyrin IX monomethyl ester (oxidative) cyclase: 103999618, 103978869.
  13(1)-Oxo-magnesium-protoporphyrin IX 13-monomethyl ester => Divinylprotochlorophyllide. 13(1)-Oxo-magnesium-protoporphyrin IX 13-monomethyl ester + NADPH + H+ + Oxygen <=> Divinylprotochlorophyllide + NADP+ + 2 H2O (R06267, EC 1.14.13.81). Catalysed by magnesium-protoporphyrin IX monomethyl ester (oxidative) cyclase: 103999618, 103978869.
  Protochlorophyllide => Chlorophyllide. Chlorophyllide + NADP+ <=> Protochlorophyllide + NADPH + H+ (R03845, EC 1.3.1.33). Catalysed by protochlorophyllide reductase: 103970181, 103978249, 103990664.
  Chlorophyllide => Chlorophyll a. Chlorophyllide + Phytyl diphosphate <=> Chlorophyll a + Diphosphate (R06284, EC 2.5.1.62). Catalysed by chlorophyll/bacteriochlorophyll a synthase: 104000955.
  Chlorophyll a => Chlorophyllide. Chlorophyll a + H2O <=> Chlorophyllide + Phytol (R05618, EC 3.1.1.14). Catalysed by chlorophyllase: 103978829.
  Chlorophyllide => 7(1)-Hydroxychlorophyllide a. Chlorophyllide + Oxygen + NADPH + H+ <=> 7(1)-Hydroxychlorophyllide a + H2O + NADP+ (R08203, EC 1.14.13.122). Catalysed by chlorophyllide a oxygenase: 103989081, 103988166.
  7(1)-Hydroxychlorophyllide a => Chlorophyllide b. 7(1)-Hydroxychlorophyllide a + Oxygen + NADPH + H+ <=> Chlorophyllide b + 2 H2O + NADP+ (R08204, EC 1.14.13.122). Catalysed by chlorophyllide a oxygenase: 103989081, 103988166.
  Chlorophyllide b => 7(1)-Hydroxychlorophyllide a. 7(1)-Hydroxychlorophyllide a + NAD+ <=> Chlorophyllide b + NADH + H+ (R08914, EC 1.1.1.294). Catalysed by chlorophyll(ide) b reductase: 103991357, 103970933, 103969283.
  Chlorophyllide => Pheophorbide a. Chlorophyllide + 2 H+ <=> Pheophorbide a + Magnesium cation (R09033, EC 4.99.1.10). Catalysed by magnesium dechelatase: 103979345, 103993530, 103973357, 103971055.
  Pheophorbide a => Red chlorophyll catabolite. Pheophorbide a + 2 Reduced ferredoxin + 2 H+ + Oxygen <=> Red chlorophyll catabolite + 2 Oxidized ferredoxin (R08921, EC 1.14.15.17). Catalysed by pheophorbide a oxygenase: 103982755.
  Red chlorophyll catabolite => Primary fluorescent chlorophyll catabolite. Primary fluorescent chlorophyll catabolite + 2 Oxidized ferredoxin <=> Red chlorophyll catabolite + 2 Reduced ferredoxin + 2 H+ (R09032, EC 1.3.7.12). Catalysed by red chlorophyll catabolite reductase: 103999342.
  Bacteriochlorophyllide b => Geranylgeranyl bacteriochlorophyllide b. Bacteriochlorophyllide b + Geranylgeranyl diphosphate <=> Geranylgeranyl bacteriochlorophyllide b + Diphosphate (R11517, EC 2.5.1.133). Catalysed by chlorophyll/bacteriochlorophyll a synthase: 104000955.
  Geranylgeranyl bacteriochlorophyllide b => Bacteriochlorophyll b. Geranylgeranyl bacteriochlorophyllide b + 3 NADPH + 3 H+ <=> Bacteriochlorophyll b + 3 NADP+ (R11518, EC 1.3.1.111). Catalysed by geranylgeranyl diphosphate/geranylgeranyl-bacteriochlorophyllide a reductase: 103989643, 103996389.
  Bacteriochlorophyllide a => Geranylgeranyl bacteriochlorophyllide a. Geranylgeranyl diphosphate + Bacteriochlorophyllide a <=> Geranylgeranyl bacteriochlorophyllide a + Diphosphate (R11514, EC 2.5.1.133). Catalysed by chlorophyll/bacteriochlorophyll a synthase: 104000955.
  Geranylgeranyl bacteriochlorophyllide a => Bacteriochlorophyll a. Bacteriochlorophyll a + 3 NADP+ <=> Geranylgeranyl bacteriochlorophyllide a + 3 NADPH + 3 H+ (R11226, EC 1.3.1.111). Catalysed by geranylgeranyl diphosphate/geranylgeranyl-bacteriochlorophyllide a reductase: 103989643, 103996389.
  Chlorophyllide b => 7(1)-Hydroxychlorophyllide a. 7(1)-Hydroxychlorophyllide a + NADP+ <=> Chlorophyllide b + NADPH + H+ (R08915, EC 1.1.1.294). Catalysed by chlorophyll(ide) b reductase: 103991357, 103970933, 103969283.
  Chlorophyllide b => Chlorophyll b. Chlorophyllide b + Phytyl diphosphate <=> Chlorophyll b + Diphosphate (R09067, EC 2.5.1.62). Catalysed by chlorophyll/bacteriochlorophyll a synthase: 104000955.
  Chlorophyll b => Chlorophyllide b. Chlorophyll b + H2O <=> Chlorophyllide b + Phytol (R09068, EC 3.1.1.14). Catalysed by chlorophyllase: 103978829.
  Chlorophyll b => 7(1)-Hydroxychlorophyll a. 7(1)-Hydroxychlorophyll a + NAD+ <=> Chlorophyll b + NADH + H+ (R09069, EC 1.1.1.294). Catalysed by chlorophyll(ide) b reductase: 103991357, 103970933, 103969283.
  7(1)-Hydroxychlorophyll a => Chlorophyll a. 7(1)-Hydroxychlorophyll a + 2 Reduced ferredoxin + 2 H+ <=> Chlorophyll a + 2 Oxidized ferredoxin + H2O (R09071, EC 1.17.7.2). Catalysed by 7-hydroxymethyl chlorophyll a reductase: 103973012.
  Chlorophyll a => Pheophytin a. Chlorophyll a + 2 H+ <=> Pheophytin a + Magnesium cation (R08584, EC 4.99.1.10). Catalysed by magnesium dechelatase: 103979345, 103993530, 103973357, 103971055.
  Chlorophyll b => 7(1)-Hydroxychlorophyll a. 7(1)-Hydroxychlorophyll a + NADP+ <=> Chlorophyll b + NADPH + H+ (R09070, EC 1.1.1.294). Catalysed by chlorophyll(ide) b reductase: 103991357, 103970933, 103969283.
  Divinylprotochlorophyllide => Divinyl chlorophyllide a. Divinyl chlorophyllide a + NADP+ <=> Divinylprotochlorophyllide + NADPH + H+ (R06286, EC 1.3.1.33). Catalysed by protochlorophyllide reductase: 103970181, 103978249, 103990664.
  Divinyl chlorophyllide a => Chlorophyllide. Divinyl chlorophyllide a + NADPH + H+ <=> Chlorophyllide + NADP+ (R06272, EC 1.3.1.75). Catalysed by divinyl chlorophyllide a 8-vinyl-reductase: 103995345.
  Divinylprotochlorophyllide => Protochlorophyllide. Divinylprotochlorophyllide + NADPH + H+ <=> Protochlorophyllide + NADP+ (R06896, EC 1.3.1.75). Catalysed by divinyl chlorophyllide a 8-vinyl-reductase: 103995345.
  Fe2+ => Fe3+. Oxygen + 4 Fe2+ + 4 H+ <=> 4 Fe3+ + 2 H2O (R00078, EC 1.16.3.1). Catalysed by ferritin heavy chain: 103970705, 103996951, 103972246, 103971080, 103986072; frataxin: 103978520, 104000447.
  Biliverdin => (3Z)-Phytochromobilin. (3Z)-Phytochromobilin + 2 Oxidized ferredoxin <=> Biliverdin + 2 Reduced ferredoxin (R03678, EC 1.3.7.4). Catalysed by phytochromobilin:ferredoxin oxidoreductase: 103976148.
  Heme => Heme O. Heme + H2O + trans,trans-Farnesyl diphosphate <=> Heme O + Diphosphate (R07411, EC 2.5.1.141). Catalysed by heme o synthase: 103971737.
  Heme O => Heme A. Heme O + H2O + 2 Acceptor <=> Heme A + 2 Reduced acceptor (R07412, EC 1.17.99.9). Catalysed by heme a synthase: 103976959.
  Heme => Biliverdin + Fe2+. Heme + 6 Reduced ferredoxin + 3 Oxygen + 6 H+ <=> Biliverdin + Fe2+ + CO + 6 Oxidized ferredoxin + 3 H2O (R11579, EC 1.14.15.20). Catalysed by heme oxygenase (biliverdin-producing, ferredoxin): 103999291, 103969343, 103987012.

Modules complete in this genome
  Heme biosynthesis, plants and bacteria, glutamate => heme (M00121)
